Amino Acid Metabolism in Marinobacter subterrani JG233
Subsystem of EMBL GEMs Marinobacter subterrani JG233, a genome-scale metabolic model of Marinobacter subterrani JG233. It holds 3 reactions and 3 genes.
The model file names no subsystems; reactions are grouped by the subsystem or pathway that their identifiers have in BiGG, VMH, KEGG or MetaCyc, so a group may be only a fragment of its pathway.

1. L-alanine dehydrogenase, EC 1.4.1.1
   L-Alanine + H2O + Nicotinamide adenine dinucleotide → H+ + Nicotinamide adenine dinucleotide - reduced + Ammonium + Pyruvate  (cytosol)
   Genes: WP_048496598.1

2. Ornithine transacetylase, EC 2.3.1.35
   N2-Acetyl-L-ornithine + L-Glutamate ⇌ N-Acetyl-L-glutamate + Ornithine  (cytosol)
   Genes: WP_048497913.1

3. Phosphoserine:homoserine phosphotransferase
   L-Homoserine + O-Phospho-L-serine → O-Phospho-L-homoserine + L-Serine  (cytosol)
   Genes: WP_048496713.1

Genes: WP_048496598.1, WP_048497913.1, WP_048496713.1